Protein biosynthesis > ribosome biogenesis > small ribosomal subunit (SSU) > SSU proteome > component RPS10
Magnolia biondii, MapMan bin assignment (PLAZA 5.0)

Identifier: 17.1.3.1.11
Parent bin: Protein biosynthesis > ribosome biogenesis > small ribosomal subunit (SSU) > SSU proteome

Genes assigned to this bin (2):
- MBI04_g12219_MAGBIO
- MBI11_g02028_MAGBIO
